# Nitrogen metabolism - Rickettsia japonica
KEGG pathway rja00910
Organism: Rickettsia japonica (Prokaryotes > Bacteria > Alphaproteobacteria > Rickettsia)
Genes are placed on KEGG's reference pathway by orthology. The organism may not use every step.
Class: Metabolism > Energy metabolism

Reactions:
* Ammonia => L-Glutamine. ATP + L-Glutamate + Ammonia <=> ADP + Orthophosphate + L-Glutamine (R00253, EC 6.3.1.2). Catalysed by glutamine synthetase: glnA (RJP_0513).
* L-Glutamate <=> Ammonia. L-Glutamate + NAD+ + H2O <=> 2-Oxoglutarate + Ammonia + NADH + H+ (R00243, EC 1.4.1.2). Catalysed by glutamate dehydrogenase: RJP_0867.
